Glycolysis in Tellurirhabdus rosea U15T

Genome GCF_026278345.1 (Bacteroidota); 10 of 18 orthologous groups present.

- Pgi, Glucose-6-phosphate isomerase (COG0166; EC 5.3.1.9): ORG26_RS02260 (WP_266366898.1, 549 aa)
  alpha-D-glucose 6-phosphate = beta-D-fructose 6-phosphate
- PfkA, 6-phosphofructokinase, ATP- or PPi-dependent (COG0205; EC 2.7.1.11;EC 2.7.1.90): ORG26_RS07330 (WP_266368074.1, 324 aa)
  beta-D-fructose 6-phosphate + ATP = beta-D-fructose 1,6-bisphosphate + ADP + H(+); beta-D-fructose 6-phosphate + diphosphate = beta-D-fructose 1,6-bisphosphate + phosphate + H(+)
- RbsK, 6-phosphofructokinase, ribokinase family (COG0524; EC 2.7.1.11): ORG26_RS00635 (WP_266366375.1, 340 aa), ORG26_RS12270 (WP_266362128.1, 304 aa)
  beta-D-fructose 6-phosphate + ATP = beta-D-fructose 1,6-bisphosphate + ADP + H(+)
- Fba, Fructose bisphosphate aldolase, class II (COG0191; EC 4.1.2.13): ORG26_RS03310 (WP_266367101.1, 359 aa)
  beta-D-fructose 1,6-bisphosphate = D-glyceraldehyde 3-phosphate + dihydroxyacetone phosphate
- TpiA, Triosephosphate isomerase (COG0149; EC 5.3.1.1): ORG26_RS10555 (WP_266368998.1, 253 aa)
  D-glyceraldehyde 3-phosphate = dihydroxyacetone phosphate
- GapA, Glyceraldehyde-3-phosphate dehydrogenase (COG0057; EC 1.2.1.12): ORG26_RS22720 (WP_266365953.1, 330 aa)
  D-glyceraldehyde 3-phosphate + phosphate + NAD(+) = (2R)-3-phospho-glyceroyl phosphate + NADH + H(+)
- Pgk, 3-phosphoglycerate kinase (COG0126; EC 2.7.2.3): ORG26_RS18200 (WP_266364289.1, 395 aa)
  (2R)-3-phosphoglycerate + ATP = (2R)-3-phospho-glyceroyl phosphate + ADP
- GpmI, Phosphoglycerate mutase, BPG-independent (COG0696; EC 5.4.2.12): ORG26_RS09735 (WP_266369362.1, 504 aa)
  (2R)-2-phosphoglycerate = (2R)-3-phosphoglycerate
- Eno, Enolase (COG0148; EC 4.2.1.11): ORG26_RS09750 (WP_266368807.1, 425 aa)
  (2R)-2-phosphoglycerate = phosphoenolpyruvate + H2O
- PykF, Pyruvate kinase (COG0469; EC 2.7.1.40): ORG26_RS15110 (WP_266363156.1, 479 aa)
  pyruvate + ATP = phosphoenolpyruvate + ADP + H(+)
Not found in this genome: Glk (COG0837), Hxk (COG5026), OxdD (COG2140), Pfk2 (COG4809), Fba1 (COG3588), FbaB (COG1830), GpmA (COG0588), ApgM (COG3635)
